Peroxisomal fatty acid beta-oxidation in Colletotrichum chlorophyti

Class: Lipid metabolism. Proteins placed by automatic annotation (unreviewed entries).

Member: acyl-CoA oxidase (EC 1.3.3.6). Genes: CCHL11_03853 (A0A1Q8RQS7)
  a 2,3-saturated acyl-CoA + O2 = a (2E)-enoyl-CoA + H2O2 [RHEA:38959]
